A KEGG organism pathway
Organism: Candidatus Electrothrix sp. GW3-4 (Prokaryotes > Bacteria > Thermodesulfobacteriota > Electrothrix)
The steps and any description are KEGG's general ones. This genome's genes are matched to them by orthology.
Only part of this genome's gene assignments is listed here.

## Reactions
* D-Glucose 1-phosphate => UDP-glucose. UTP + D-Glucose 1-phosphate <=> Diphosphate + UDP-glucose (R00289, EC 2.7.7.9). Catalysed by UTP--glucose-1-phosphate uridylyltransferase: galU (WGN25_11650).

Name of this pathway: Pentose and glucuronate interconversions - Candidatus Electrothrix sp. GW3-4
KEGG pathway elgw00040
Class: Metabolism > Carbohydrate metabolism
